# Carbohydrate metabolism > starch metabolism > biosynthesis

Organism: Daucus carota
Source: MapMan bin assignment (PLAZA 5.0)

Carbohydrate metabolism > starch metabolism > biosynthesis > plastidial phosphoglucose isomerase (1):
- DCAR_009571

Carbohydrate metabolism > starch metabolism > biosynthesis > ADP-glucose pyrophosphorylase (7):
- DCAR_013816
- DCAR_028975
- DCAR_022985
- DCAR_016951
- DCAR_021075
- DCAR_009968
- DCAR_030612

Carbohydrate metabolism > starch metabolism > biosynthesis > starch synthase activities (7):
DCAR_005562, DCAR_008624, DCAR_027732, DCAR_027953, DCAR_008154, DCAR_010755, DCAR_010597

Carbohydrate metabolism > starch metabolism > biosynthesis > starch branching enzyme (4):
- DCAR_016718
- DCAR_013916
- DCAR_031790
- DCAR_009140

Carbohydrate metabolism > starch metabolism > biosynthesis > ISA1-ISA2 isoamylase-type starch debranching complex (1):
DCAR_002753

Identifier: 3.2.2
Parent bin: Carbohydrate metabolism > starch metabolism
Child terms with annotated genes: Carbohydrate metabolism > starch metabolism > biosynthesis > plastidial phosphoglucose isomerase (1); Carbohydrate metabolism > starch metabolism > biosynthesis > ADP-glucose pyrophosphorylase (7); Carbohydrate metabolism > starch metabolism > biosynthesis > starch synthase activities (7); Carbohydrate metabolism > starch metabolism > biosynthesis > starch branching enzyme (4); Carbohydrate metabolism > starch metabolism > biosynthesis > ISA1-ISA2 isoamylase-type starch debranching complex (1)
